MapMan bin: Protein translocation > plasmodesmata intercellular trafficking > regulatory protein (SIEL)
Species: Lotus japonicus
Database: MapMan bin assignment (PLAZA 5.0)
Identifier: 23.6.1
Parent bin: Protein translocation > plasmodesmata intercellular trafficking

Genes assigned to this bin (1):
- Lj1g0025030
